Pathway: Carbon fixation in photosynthetic organisms - Arcobacter porcinus
KEGG pathway apoc00710
Organism: Arcobacter porcinus (Prokaryotes > Bacteria > Campylobacterota > Arcobacter)
Genes are placed on KEGG's reference pathway by orthology. The organism may not use every step.
Class: Metabolism > Energy metabolism

Reductive pentose phosphate cycle (Calvin cycle) (module M00165, partly present)
Step 1: CO2 + D-Ribulose 1,5-bisphosphate => 3-Phospho-D-glycerate. Reaction R00024. No gene is listed for this step.
Step 2: 3-Phospho-D-glycerate => 3-Phospho-D-glyceroyl phosphate. ATP + 3-Phospho-D-glycerate <=> ADP + 3-Phospho-D-glyceroyl phosphate (R01512, EC 2.7.2.3). Catalysed by phosphoglycerate kinase: pgk (APORC_1921).
Step 3: 3-Phospho-D-glyceroyl phosphate => D-Glyceraldehyde 3-phosphate. D-Glyceraldehyde 3-phosphate + Orthophosphate + NAD+ <=> 3-Phospho-D-glyceroyl phosphate + NADH + H+ (R01061, EC 1.2.1.12). Catalysed by glyceraldehyde 3-phosphate dehydrogenase (phosphorylating): APORC_0111, gapA (APORC_1920).
Step 4: D-Glyceraldehyde 3-phosphate <=> Glycerone phosphate (R01015, EC 5.3.1.1). Catalysed by triosephosphate isomerase (TIM): tpiA (APORC_1922).
Step 5: D-Glyceraldehyde 3-phosphate + Glycerone phosphate => D-Fructose 1,6-bisphosphate. D-Fructose 1,6-bisphosphate <=> Glycerone phosphate + D-Glyceraldehyde 3-phosphate (R01068, EC 4.1.2.13). Catalysed by fructose-bisphosphate aldolase, class II: fbaA (APORC_1752).
Step 6: D-Fructose 1,6-bisphosphate => D-Fructose 6-phosphate. D-Fructose 1,6-bisphosphate + H2O <=> D-Fructose 6-phosphate + Orthophosphate (R00762, EC 3.1.3.11). Catalysed by fructose-1,6-bisphosphatase I: fbp (APORC_1036).
Step 7: D-Fructose 6-phosphate + D-Glyceraldehyde 3-phosphate <=> D-Erythrose 4-phosphate + D-Xylulose 5-phosphate (R01067, EC 2.2.1.1). Catalysed by transketolase: tkt (APORC_0209).
Step 8: D-Erythrose 4-phosphate + Glycerone phosphate => Sedoheptulose 1,7-bisphosphate. Sedoheptulose 1,7-bisphosphate <=> Glycerone phosphate + D-Erythrose 4-phosphate (R01829, EC 4.1.2.13). Catalysed by fructose-bisphosphate aldolase, class II: fbaA.
Step 9: From the product of step 7: D-Erythrose 4-phosphate + D-Fructose 6-phosphate => Sedoheptulose 7-phosphate + D-Glyceraldehyde 3-phosphate. Sedoheptulose 7-phosphate + D-Glyceraldehyde 3-phosphate <=> D-Erythrose 4-phosphate + D-Fructose 6-phosphate (R08575, EC 2.2.1.2). Catalysed by transaldolase: tal (APORC_0246).
Step 10: From the product of step 8: Sedoheptulose 1,7-bisphosphate => Sedoheptulose 7-phosphate. Reaction R01845. No gene is listed for this step.
Step 11: Sedoheptulose 7-phosphate + D-Glyceraldehyde 3-phosphate <=> D-Ribose 5-phosphate + D-Xylulose 5-phosphate (R01641, EC 2.2.1.1). Catalysed by transketolase: tkt.
Step 12: D-Ribose 5-phosphate <=> D-Ribulose 5-phosphate (R01056, EC 5.3.1.6). Catalysed by ribose 5-phosphate isomerase B: rpiB (APORC_0742).
Step 13: From the product of step 11: D-Xylulose 5-phosphate => D-Ribulose 5-phosphate. D-Ribulose 5-phosphate <=> D-Xylulose 5-phosphate (R01529, EC 5.1.3.1). Catalysed by ribulose-phosphate 3-epimerase: rpe (APORC_1067).
Step 14: D-Ribulose 5-phosphate => D-Ribulose 1,5-bisphosphate. Reaction R01523. No gene is listed for this step.

Further reactions
- Oxaloacetate => (S)-Malate. (S)-Malate + NAD+ <=> Oxaloacetate + NADH + H+ (R00342, EC 1.1.1.37). Catalysed by malate dehydrogenase: mdh (APORC_0866).
- Oxaloacetate => Phosphoenolpyruvate. ATP + Oxaloacetate <=> ADP + Phosphoenolpyruvate + CO2 (R00341, EC 4.1.1.49). Catalysed by phosphoenolpyruvate carboxykinase (ATP): pckA (APORC_1043).
- (S)-Malate <=> Pyruvate + CO2. (S)-Malate + NADP+ <=> Pyruvate + CO2 + NADPH + H+ (R00216, EC 1.1.1.40). Catalysed by malate dehydrogenase (oxaloacetate-decarboxylating)(NADP+): maeA (APORC_0967).
